Iron uptake and transport

Organism: Xenopus tropicalis
Source: Reactome R-XTR-917937; GO: intracellular iron ion homeostasis (GO:0006879)

Inferred computationally, by protein orthology, from the curated human pathway; names of forms and residue numbers follow that pathway's proteins.

Evidence (PubMed): 18259769, 20495089, 19381358

Parent pathway: Transport of small molecules
Child pathways:
- Transferrin endocytosis and recycling

Steps, following the curated links (steps without a link are placed after those that make their inputs):

Step 1: Reduction of extracellular Fe3+
Equation: Fe3+ + e- -> Fe2+
Takes place in: extracellular region
Enzyme or catalyst: CYBRD1:Heme [plasma membrane], oxidoreductase activity, acting on metal ions (EC 1.16)
Where:
  e- = electron
  CYBRD1:Heme = complex of 2 heme, CYBRD1
  heme = ferroheme b(2-)
Evidence (PubMed): 16510471, 18194661
Next: step 2

Step 2: SLC11A2 cotransports Fe2+, H+ from extracellular region to cytosol
Equation: Fe2+ [extracellular region] + H+ [extracellular region] -> H+ [cytosol] + Fe2+ [cytosol]
Enzyme or catalyst: SLC11A2 [plasma membrane], iron ion transmembrane transporter activity
Evidence (PubMed): 10625641
Next: step 3
Leads on, in another pathway, to: NRAMP1 transports divalent metal ions across phagosomal membranes of macrophages (in Ion influx/efflux at host-pathogen interface)

Step 3: Ferroportin mediates iron efflux on macrophages
Equation: Fe2+ [cytosol] -> Fe2+ [extracellular region]
Enzyme or catalyst: SLC40A1:CP:6Cu2+ [plasma membrane], iron ion transmembrane transporter activity
Where:
  SLC40A1:CP:6Cu2+ = complex of 6 Cu2+, SLC40A1, CP
Evidence (PubMed): 19021540, 15692071

Step 4: SLC40A1:HEPH:6Cu2+ transports Fe2+ from cytosol to extracellular region
Equation: Fe2+ [cytosol] -> Fe2+ [extracellular region]
Enzyme or catalyst: SLC40A1:HEPH:6Cu2+ [plasma membrane], ferrous iron transmembrane transporter activity
Where:
  SLC40A1:HEPH:6Cu2+ = complex of hephl1, 6 Cu2+, SLC40A1
Evidence (PubMed): 15692071, 17486601, 19452451
Next: step 5

Step 5: Oxidation of Fe2+ by hephaestin
Equation: 4 Fe2+ + O2 + 4 H+ -> 4 Fe3+ + 2 H2O
Takes place in: extracellular region
Enzyme or catalyst: SLC40A1:HEPH:6Cu2+ [plasma membrane], ferroxidase activity (EC 1.16.3.1)
Evidence (PubMed): 16274220

Step 6: Export of heme to the blood by ABCG2
Equation: ferroheme [cytosol] + H2O [cytosol] + ATP [cytosol] -> ADP [cytosol] + heme [extracellular region] + H+ [cytosol] + Pi [cytosol]
Enzyme or catalyst: ABCG2 tetramer [plasma membrane], ABC-type heme transporter activity (EC 7.6.2.5)
Where:
  ferroheme = ferroheme b(2-)
  ABCG2 tetramer = complex of 4 HC-ABCG2
  HC-ABCG2: with L-cystine (cross-link) at 603
Evidence (PubMed): 15001581, 14576842, 12958161, 24782769, 15044468
Follows, from another pathway: heme b(in) = heme b(out) (in Heme biosynthesis)
Leads on, in another pathway, to: ALB binds extracellular heme (in Heme biosynthesis)

Step 7: ACO1 binds 4Fe-4S
Equation: ACO1 + 4Fe-4S -> ACO1:4Fe-4S
Takes place in: cytosol
Enzyme or catalyst: ACO1, iron-sulfur cluster binding
Positive regulators: Fe2+
Where:
  ACO1:4Fe-4S = complex of ACO1, 4Fe-4S
Evidence (PubMed): 8041788, 1946430, 16407072
Leads on, in another pathway, to: ACO1:4Fe-4S isomerises CIT to ISCIT (in NADPH regeneration)

Step 8: Oxidation of Fe2+ by ceruloplasmin
Equation: 4 Fe2+ + O2 + 4 H+ -> 4 Fe3+ + 2 H2O
Takes place in: extracellular region
Enzyme or catalyst: SLC40A1:CP:6Cu2+ [plasma membrane], ferroxidase activity (active unit: CP) (EC 1.16.3.1)
Evidence (PubMed): 2154449

Step 9: HMOX1 dimer, HMOX2 cleave heme
Equation: ferroheme + 3 O2 + 3 NADPH -> BV + 3 H2O + CO + Fe2+ + 3 NADP+
Takes place in: cytosol
Enzyme or catalyst: HMOX1 dimer, HMOX2 [endoplasmic reticulum membrane], heme oxygenase (decyclizing) activity (EC 1.14.14.18)
Where:
  BV = biliverdin(2-)
  CO = carbon monoxide
  HMOX1 dimer, HMOX2 = any of HMOX1 dimer, HMOX2
  HMOX1 dimer = complex of 2 HMOX1
Evidence (PubMed): 19556236, 9380736
Follows, from another pathway: heme b(in) = heme b(out) (in Heme biosynthesis)
Leads on, in another pathway, to: BLVRA:Zn2+, BLVRB reduce BV to BIL (in Cytoprotection by HMOX1)

Step 10: FTMT 24mer oxidises 4Fe2+ to 4Fe(3+)O(OH)
Equation: 4 H+ + 4 Fe2+ + 4 O2 -> 4 Fe(3+)O(OH)
Takes place in: mitochondrial matrix
Enzyme or catalyst: FTMT 24mer, ferroxidase activity (EC 1.16.3.1)
Where:
  Fe(3+)O(OH) = iron(III) oxide-hydroxide(1-)
  FTMT 24mer = complex of 24 FTMT (fthi)
Evidence (PubMed): 11323407, 15201052

Step 11: heme b(in) = heme b(out)
Equation: ferroheme [cytosol] -> heme [extracellular region]
Enzyme or catalyst: FLVCR1-1 [plasma membrane], heme transmembrane transporter activity
Evidence (PubMed): 24782769, 18815190, 15369674
Follows, from another pathway: heme b(in) = heme b(out) (in Heme biosynthesis)
Leads on, in another pathway, to: ALB binds extracellular heme (in Heme biosynthesis)

Step 12: CANDI binds CUL1
Equation: CAND1 + CUL1 -> CANDI:CUL1
Takes place in: cytosol
Where:
  CANDI:CUL1 = complex of CAND1, CUL1
Evidence (PubMed): 12504026, 15537541

Step 13: LCN2:2,5DHBA binds Fe3+
Equation: LCN2:2,5DHBA + Fe3+ -> LCN2:2,5DHBA:Fe3+
Takes place in: extracellular region
Where:
  LCN2:2,5DHBA = complex of ptgds(21-198), 2.5DHBA
  2.5DHBA = 2,5-dihydroxybenzoic acid
  LCN2:2,5DHBA:Fe3+ = complex of LCN2:2,5DHBA, Fe3+
Evidence (PubMed): 15531878, 12453412, 20550936

Step 14: SLC46A1 transports hemes from extracellular region to cytosol
Equation: Hemes [extracellular region] -> Hemes [cytosol]
Enzyme or catalyst: slc46a1 [plasma membrane], heme transmembrane transporter activity
Where:
  Hemes = any of heme, FeHM
  FeHM = ferriheme b
Evidence (PubMed): 16143108

Step 15: Ferritin Complex oxidises 4Fe2+ to Fe(3+)O(OH)
Equation: 4 H+ + 4 Fe2+ + 4 O2 -> 4 Fe(3+)O(OH)
Takes place in: cytosol
Enzyme or catalyst: Ferritin Complex, ferroxidase activity (EC 1.16.3.1)
Where:
  Ferritin Complex = complex of 24 FTH1:FTL
  FTH1:FTL = any of FTH1 (fthi), FTL (MGC75752)
Evidence (PubMed): 8695634

Members (sub-pathways included) (38): MGC75752, abcg2, aco1, atp6ap1.2, atp6v0a1, atp6v0a2, atp6v0a4, atp6v0b, atp6v0d1, atp6v0d2, atp6v0e1, atp6v1a, atp6v1b1, atp6v1b2, atp6v1c1, atp6v1c2, atp6v1d, atp6v1e1, atp6v1f, atp6v1g1, atp6v1g3, atp6v1h, cand1, cp, cul1, cybrd1, flvcr1, fthi, hephl1, hmox1, hmox2, mcoln1, ptgds, slc11a2, slc40a1, slc46a1, steap4, tcirg1